Caprolactam degradation - Pseudomonas fragi
KEGG pathway pfz00930
Organism: Pseudomonas fragi (Prokaryotes > Bacteria > other Gammaproteobacteria > Pseudomonas)
Derived from the reference map by orthology, which does not show that the pathway is active here.
Only part of this genome's gene assignments is listed here.
Class: Metabolism > Xenobiotics biodegradation and metabolism

Reactions:
* epsilon-Caprolactone => 6-Hydroxyhexanoic acid. epsilon-Caprolactone + H2O <=> 6-Hydroxyhexanoic acid (R03751, EC 3.1.1.17, 3.1.1.83). Catalysed by gluconolactonase: AV641_10090; epsilon-lactone hydrolase: AV641_14495.
* 5-Carboxy-2-pentenoyl-CoA => (3S)-3-Hydroxyadipyl-CoA. 5-Carboxy-2-pentenoyl-CoA + H2O <=> (3S)-3-Hydroxyadipyl-CoA (R06942, EC 4.2.1.17). Catalysed by enoyl-CoA hydratase: AV641_09700, AV641_10595, AV641_14295; 3-hydroxyacyl-CoA dehydrogenase / enoyl-CoA hydratase / 3-hydroxybutyryl-CoA epimerase / enoyl-CoA isomerase: fadB (AV641_07030).
* (3S)-3-Hydroxyadipyl-CoA => 3-Oxoadipyl-CoA. (3S)-3-Hydroxyadipyl-CoA + NAD+ <=> 3-Oxoadipyl-CoA + NADH + H+ (R06941, EC 1.1.1.35). Catalysed by 3-hydroxyacyl-CoA dehydrogenase / enoyl-CoA hydratase / 3-hydroxybutyryl-CoA epimerase / enoyl-CoA isomerase: fadB.
